Clusters of the STRING functional association network
Organism: Arachis hypogaea

Transport protein particle (TRAPP) component, and Early endosome to Golgi transport: Ahy_B08g089187, Ahy_B08g092787, Ahy_B03g066675, Ahy_A08g040017, Ahy_A04g021434
Mixed, incl. TRAPPIII protein complex, and Foie gras liver health family 1: Ahy_B10g102128, Ahy_B03g063234, Ahy_A10g047392, Ahy_A10g050785, Ahy_A08g040993, Ahy_A06g027717
GTP-dependent protein binding, and PPPDE peptidase domain: Ahy_B05g073917, Ahy_B04g069399, Ahy_B01g051823, Ahy_A05g021919, Ahy_A04g021264, Ahy_A01g004416
Retrograde transport at the Trans-Golgi-Network, and Syndetin: A0A444WV24, Ahy_B10g101947, Ahy_B10g101955, Ahy_B10g101957, Ahy_B09g095537, Ahy_B09g096005, Ahy_B09g098145, Ahy_B08g091377, Ahy_B08g093996, Ahy_B08g094463, Ahy_B06g080672, Ahy_B06g083708, Ahy_B06g085801, Ahy_B06g085929, Ahy_B05g076218, Ahy_B04g069373, Ahy_B03g062260, Ahy_B03g065129, Ahy_B03g067537, Ahy_B03g068593, Ahy_B01g052489, Ahy_B01g053878, Ahy_B01g054271, Ahy_B01g057108, Ahy_A10g051137, Ahy_A10g051247, Ahy_A09g042628, Ahy_A09g042806, Ahy_A09g045282, Ahy_A09g046483, Ahy_A08g039398, Ahy_A07g031409, Ahy_A06g025898, Ahy_A06g028801, Ahy_A06g028927, Ahy_A06g029760, Ahy_A06g030673, Ahy_A06g030855, Ahy_A04g018153, Ahy_A04g018937, Ahy_A04g020981, Ahy_A04g021297, Ahy_A03g010607, Ahy_A03g012945, Ahy_A03g013184, Ahy_A03g013896, Ahy_A03g016063, Ahy_A03g016981, Ahy_A02g007703, Ahy_A02g010006, Ahy_A01g001763, Ahy_A01g002377, Ahy_A01g002730, Ahy_A01g002961, Ahy_A01g003080, Ahy_A01g003062, 303L13_6
Golgi transport complex, and Guanyl-nucleotide exchange factor complex: A0A444WV24, Ahy_B10g101947, Ahy_B10g101955, Ahy_B10g101957, Ahy_B09g095537, Ahy_B08g091377, Ahy_B08g094463, Ahy_B06g085801, Ahy_B05g076218, Ahy_B04g069373, Ahy_B03g062260, Ahy_B03g067537, Ahy_B01g054271, Ahy_B01g057108, Ahy_A10g051137, Ahy_A09g042628, Ahy_A09g046483, Ahy_A07g031409, Ahy_A06g028927, Ahy_A06g030673, Ahy_A04g018153, Ahy_A04g021297, Ahy_A03g010607, Ahy_A03g013184, Ahy_A03g013896, Ahy_A03g016063, Ahy_A02g007703, Ahy_A02g010006, Ahy_A01g001763, Ahy_A01g002377, Ahy_A01g003062, 303L13_6
Golgi transport complex, and TATA element modulatory factor 1 DNA binding: A0A444WV24, Ahy_B10g101947, Ahy_B10g101955, Ahy_B10g101957, Ahy_B08g091377, Ahy_B08g094463, Ahy_B05g076218, Ahy_B03g067537, Ahy_B01g054271, Ahy_B01g057108, Ahy_A10g051137, Ahy_A09g042628, Ahy_A09g046483, Ahy_A07g031409, Ahy_A03g013184, Ahy_A03g013896, Ahy_A03g016063, Ahy_A01g001763, Ahy_A01g002377, Ahy_A01g003062
Golgi transport complex: A0A444WV24, Ahy_B10g101947, Ahy_B10g101955, Ahy_B08g091377, Ahy_B03g067537, Ahy_B01g054271, Ahy_A10g051137, Ahy_A09g042628, Ahy_A07g031409, Ahy_A03g013184, Ahy_A03g016063, Ahy_A01g001763, Ahy_A01g002377
Golgi transport complex: A0A444WV24, Ahy_A07g031409, Ahy_A03g016063, Ahy_A01g001763, Ahy_A01g002377
Mixed, incl. Guanyl-nucleotide exchange factor complex, and Conserved oligomeric Golgi complex subunit 8, Metazoal and Viridiplantae: Ahy_B09g095537, Ahy_B06g085801, Ahy_B04g069373, Ahy_B03g062260, Ahy_A06g028927, Ahy_A06g030673, Ahy_A04g018153, Ahy_A04g021297, Ahy_A03g010607, Ahy_A02g007703, Ahy_A02g010006, 303L13_6
RAB6A-GEF complex partner protein 1, and Rgp1: Ahy_B09g095537, Ahy_A06g028927, Ahy_A04g018153, Ahy_A04g021297, Ahy_A03g010607
Guanyl-nucleotide exchange factor complex, and Conserved oligomeric Golgi complex subunit 8, Metazoal and Viridiplantae: Ahy_B03g062260, Ahy_A06g030673, Ahy_A02g007703, Ahy_A02g010006, 303L13_6
GARP complex, and Syndetin: Ahy_B09g096005, Ahy_B09g098145, Ahy_B08g093996, Ahy_B06g080672, Ahy_B06g083708, Ahy_B06g085929, Ahy_B03g065129, Ahy_B03g068593, Ahy_B01g052489, Ahy_B01g053878, Ahy_A10g051247, Ahy_A09g042806, Ahy_A09g045282, Ahy_A08g039398, Ahy_A06g025898, Ahy_A06g028801, Ahy_A06g029760, Ahy_A06g030855, Ahy_A04g018937, Ahy_A04g020981, Ahy_A03g012945, Ahy_A03g016981, Ahy_A01g002730, Ahy_A01g002961, Ahy_A01g003080
GARP complex, and Vacuolar protein sorting-associated protein 54, N-terminal: Ahy_B09g096005, Ahy_B09g098145, Ahy_B08g093996, Ahy_B06g080672, Ahy_B06g083708, Ahy_B06g085929, Ahy_B03g065129, Ahy_B03g068593, Ahy_B01g052489, Ahy_B01g053878, Ahy_A09g045282, Ahy_A08g039398, Ahy_A06g028801, Ahy_A06g030855, Ahy_A04g018937, Ahy_A04g020981, Ahy_A03g012945
GARP complex, and Vacuolar protein sorting-associated protein 54, N-terminal: Ahy_B09g096005, Ahy_B06g083708, Ahy_B03g065129, Ahy_B03g068593, Ahy_B01g053878, Ahy_A09g045282, Ahy_A08g039398, Ahy_A06g028801, Ahy_A06g030855, Ahy_A03g012945
GARP complex: Ahy_B06g083708, Ahy_B03g065129, Ahy_B03g068593, Ahy_A09g045282, Ahy_A06g030855
Mixed, incl. EARP and GARP complex-interacting protein 1, and Vps54-like protein: Ahy_B09g096005, Ahy_B01g053878, Ahy_A08g039398, Ahy_A06g028801, Ahy_A03g012945
GARP complex: Ahy_B08g093996, Ahy_B06g080672, Ahy_B06g085929, Ahy_B01g052489, Ahy_A04g020981
Mixed, incl. Rab subfamily of small GTPases, and Prenylation: A0A444WNP7, A0A444WV06, Ahy_B10g101971, Ahy_B10g102856, Ahy_B10g105923, Ahy_B09g095374, Ahy_B09g095724, Ahy_B09g097285, Ahy_B09g097379, Ahy_B09g098851, Ahy_B09g098891, Ahy_B09g099599, Ahy_B08g090774, Ahy_B07g087464, Ahy_B07g088735, Ahy_B06g082010, Ahy_B06g083261, Ahy_B04g069276, Ahy_B04g073403, Ahy_B03g061750, Ahy_B03g062363, Ahy_B03g062908, Ahy_B03g063342, Ahy_B03g063509, Ahy_B03g068789, Ahy_B01g053397, Ahy_A10g047317, Ahy_A10g049610, Ahy_A10g050286, Ahy_A09g041413, Ahy_A09g041835, Ahy_A09g043886, Ahy_A09g045654, Ahy_A09g046559, Ahy_A08g038339, Ahy_A08g039201, Ahy_A08g039975, Ahy_A07g032295, Ahy_A07g033611, Ahy_A07g037354, Ahy_A06g026133, Ahy_A06g030283, Ahy_A05g022809, Ahy_A04g017058, Ahy_A04g017777, Ahy_A04g017819, Ahy_A04g021129, Ahy_A04g021041, Ahy_A03g010704, Ahy_A03g010741, Ahy_A03g011240, Ahy_A03g011837, Ahy_A03g014368, Ahy_A03g015887, Ahy_A02g005616, Ahy_A01g002959, Ahy_A01g003108, Ahy_A01g004670
Rab subfamily of small GTPases, and Prenylation: A0A444WV06, Ahy_B10g101971, Ahy_B10g102856, Ahy_B09g095724, Ahy_B09g097285, Ahy_B09g097379, Ahy_B09g098891, Ahy_B09g099599, Ahy_B08g090774, Ahy_B07g087464, Ahy_B06g082010, Ahy_B04g069276, Ahy_B04g073403, Ahy_B03g061750, Ahy_B03g062363, Ahy_B03g062908, Ahy_B03g063342, Ahy_B03g063509, Ahy_B03g068789, Ahy_B01g053397, Ahy_A10g049610, Ahy_A10g050286, Ahy_A09g041413, Ahy_A09g041835, Ahy_A09g043886, Ahy_A09g045654, Ahy_A08g038339, Ahy_A08g039201, Ahy_A07g032295, Ahy_A07g033611, Ahy_A07g037354, Ahy_A06g026133, Ahy_A04g017777, Ahy_A04g017819, Ahy_A04g021129, Ahy_A04g021041, Ahy_A03g010704, Ahy_A03g010741, Ahy_A03g011240, Ahy_A03g011837, Ahy_A03g014368, Ahy_A02g005616, Ahy_A01g002959, Ahy_A01g003108
Rab subfamily of small GTPases, and Prenylation: A0A444WV06, Ahy_B10g101971, Ahy_B10g102856, Ahy_B09g095724, Ahy_B09g097285, Ahy_B09g097379, Ahy_B09g098891, Ahy_B09g099599, Ahy_B08g090774, Ahy_B07g087464, Ahy_B06g082010, Ahy_B04g069276, Ahy_B04g073403, Ahy_B03g061750, Ahy_B03g062363, Ahy_B03g063342, Ahy_B03g063509, Ahy_B03g068789, Ahy_B01g053397, Ahy_A10g049610, Ahy_A10g050286, Ahy_A09g041413, Ahy_A09g041835, Ahy_A09g045654, Ahy_A08g038339, Ahy_A08g039201, Ahy_A07g032295, Ahy_A07g033611, Ahy_A07g037354, Ahy_A06g026133, Ahy_A04g017777, Ahy_A04g017819, Ahy_A04g021041, Ahy_A03g010704, Ahy_A03g010741, Ahy_A03g011240, Ahy_A03g011837, Ahy_A01g002959, Ahy_A01g003108
Prenylation, and Rab subfamily of small GTPases: A0A444WV06, Ahy_B10g101971, Ahy_B10g102856, Ahy_B09g095724, Ahy_B09g097379, Ahy_B09g098891, Ahy_B08g090774, Ahy_B07g087464, Ahy_B06g082010, Ahy_B04g069276, Ahy_B04g073403, Ahy_B03g061750, Ahy_B03g062363, Ahy_B03g063342, Ahy_B03g063509, Ahy_B03g068789, Ahy_B01g053397, Ahy_A10g049610, Ahy_A10g050286, Ahy_A09g041413, Ahy_A09g041835, Ahy_A09g045654, Ahy_A08g038339, Ahy_A07g032295, Ahy_A07g033611, Ahy_A07g037354, Ahy_A04g017777, Ahy_A04g017819, Ahy_A04g021041, Ahy_A03g010704, Ahy_A03g011240, Ahy_A03g011837, Ahy_A01g002959, Ahy_A01g003108
Mixed, incl. Prenylation, and Rab GDI protein: A0A444WV06, Ahy_B10g101971, Ahy_B09g095724, Ahy_B08g090774, Ahy_B06g082010, Ahy_B04g073403, Ahy_B03g061750, Ahy_B03g062363, Ahy_B03g063342, Ahy_B03g063509, Ahy_B03g068789, Ahy_A10g050286, Ahy_A04g017777, Ahy_A04g017819, Ahy_A04g021041, Ahy_A03g010704, Ahy_A01g002959, Ahy_A01g003108
Mixed, incl. Rab geranylgeranyltransferase activity, and Rab GDI protein: A0A444WV06, Ahy_B09g095724, Ahy_B08g090774, Ahy_B03g061750, Ahy_B03g062363, Ahy_B03g063342, Ahy_B03g063509, Ahy_B03g068789, Ahy_A10g050286, Ahy_A04g017777, Ahy_A04g021041, Ahy_A01g002959, Ahy_A01g003108
Rab geranylgeranyltransferase activity, and Protein prenyltransferase, alpha subunit: A0A444WV06, Ahy_B09g095724, Ahy_B03g061750, Ahy_B03g068789, Ahy_A04g017777, Ahy_A04g021041
Mixed, incl. Cytoplasmic side of endosome membrane, and VPS9 domain: Ahy_B10g102856, Ahy_B09g097379, Ahy_B09g098891, Ahy_B07g087464, Ahy_B01g053397, Ahy_A10g049610, Ahy_A09g041413, Ahy_A08g038339, Ahy_A07g032295, Ahy_A07g033611, Ahy_A07g037354, Ahy_A03g011240, Ahy_A03g011837
Mixed, incl. Cytoplasmic side of endosome membrane, and VPS9 domain: Ahy_B10g102856, Ahy_B09g098891, Ahy_B07g087464, Ahy_A07g033611, Ahy_A07g037354
Mixed, incl. Wax synthase, Magnoliopsida, and Myb/SANT-like DNA-binding domain: A0A444WNP7, Ahy_B10g105923, Ahy_B09g095374, Ahy_B09g098851, Ahy_B07g088735, Ahy_B06g083261, Ahy_A10g047317, Ahy_A09g046559, Ahy_A06g030283, Ahy_A03g015887, Ahy_A01g004670
Wax synthase, Magnoliopsida, and Ras family: Ahy_B07g088735, Ahy_A10g047317, Ahy_A09g046559, Ahy_A06g030283, Ahy_A01g004670
Mixed, incl. Contractile ring, and Wax synthase: Ahy_B09g097380, Ahy_B09g099158, Ahy_B09g099757, Ahy_B06g085415, Ahy_B03g065985, Ahy_B01g052245, Ahy_B01g053477, Ahy_B01g056105, Ahy_A09g041388, Ahy_A09g046024, Ahy_A08g038284, Ahy_A06g028190, Ahy_A02g005620, Ahy_A01g004675
Mixed, incl. Contractile ring, and Extrinsic component of plastid membrane: Ahy_B09g099757, Ahy_B03g065985, Ahy_B01g052245, Ahy_B01g053477, Ahy_A09g041388, Ahy_A06g028190, Ahy_A02g005620, Ahy_A01g004675
HOPS complex, and Vacuolar fusion protein Mon1: A0A444WS48, Ahy_B10g101447, Ahy_B10g103921, Ahy_B10g105962, Ahy_A09g046494, Ahy_B09g095638, Ahy_B09g098889, Ahy_B08g091284, Ahy_B08g093587, Ahy_B08g094075, Ahy_A07g037338, Ahy_B07g086328, Ahy_B06g086124, Ahy_B05g073770, Ahy_B05g079362, Ahy_B03g066091, Ahy_B03g068518, Ahy_B03g068594, Ahy_B02g057703, Ahy_B02g060905, Ahy_B01g054219, Ahy_A10g047281, Ahy_A10g050670, Ahy_A09g041411, Ahy_A09g041602, Ahy_A09g045133, Ahy_A09g045783, Ahy_A08g039311, Ahy_A08g039733, Ahy_A07g033398, Ahy_A07g034267, Ahy_A07g035576, Ahy_A07g036143, Ahy_A07g036303, Ahy_A03g010145, Ahy_A03g011962, Ahy_A03g013097, Ahy_A03g016982, Ahy_A02g006981, Ahy_A02g009329, Ahy_B03g068119
HOPS complex: A0A444WS48, Ahy_B10g101447, Ahy_B10g103921, Ahy_B10g105962, Ahy_B09g095638, Ahy_B09g098889, Ahy_B08g091284, Ahy_B08g093587, Ahy_B07g086328, Ahy_B06g086124, Ahy_B05g079362, Ahy_B03g066091, Ahy_B03g068518, Ahy_B03g068594, Ahy_B02g057703, Ahy_B02g060905, Ahy_B01g054219, Ahy_A10g050670, Ahy_A09g041411, Ahy_A09g045133, Ahy_A09g045783, Ahy_A08g039733, Ahy_A07g034267, Ahy_A07g036143, Ahy_A03g016982, Ahy_A02g006981, Ahy_A02g009329
HOPS complex: Ahy_B10g101447, Ahy_B10g103921, Ahy_B09g095638, Ahy_B09g098889, Ahy_B08g091284, Ahy_B08g093587, Ahy_B07g086328, Ahy_B06g086124, Ahy_B05g079362, Ahy_B03g066091, Ahy_B03g068594, Ahy_B02g060905, Ahy_B01g054219, Ahy_A10g050670, Ahy_A09g041411, Ahy_A09g045133, Ahy_A09g045783, Ahy_A08g039733, Ahy_A07g036143, Ahy_A03g016982, Ahy_A02g006981
HOPS complex: Ahy_B10g101447, Ahy_B09g095638, Ahy_B08g091284, Ahy_B08g093587, Ahy_B06g086124, Ahy_B05g079362, Ahy_B03g066091, Ahy_B03g068594, Ahy_B02g060905, Ahy_B01g054219, Ahy_A10g050670, Ahy_A09g041411, Ahy_A09g045133, Ahy_A03g016982, Ahy_A02g006981
CORVET complex: Ahy_B10g101447, Ahy_B08g093587, Ahy_B03g066091, Ahy_A03g016982, Ahy_A02g006981
CORVET complex: Ahy_B03g068594, Ahy_B02g060905, Ahy_B01g054219, Ahy_A10g050670, Ahy_A09g041411
Mixed, incl. CNH domain, and Vacuolar fusion protein Ccz1: A0A444WS48, Ahy_B10g105962, Ahy_B03g068518, Ahy_A07g034267, Ahy_A02g009329
Mixed, incl. FUZ/MON1/HPS1, first Longin domain, and Vacuolar fusion protein Ccz1: Ahy_B08g094075, Ahy_A07g037338, Ahy_B05g073770, Ahy_A10g047281, Ahy_A09g041602, Ahy_A08g039311, Ahy_A07g035576, Ahy_A07g036303, Ahy_A03g010145, Ahy_A03g011962, Ahy_A03g013097
Mixed, incl. Vacuolar fusion protein Ccz1, and FUZ/MON1/HPS1, first Longin domain: Ahy_B08g094075, Ahy_A10g047281, Ahy_A09g041602, Ahy_A07g036303, Ahy_A03g011962
YLP motif-containing protein 1, and Wax synthase domain: Ahy_B04g073629, Ahy_B03g067493, Ahy_B01g056979, Ahy_A01g000049, Ahy_A01g000724
